UMP biosynthesis via salvage pathway in Westerdykella ornata

Class: Pyrimidine metabolism. Proteins placed by automatic annotation (unreviewed entries).

Sub-pathway: UMP from uridine
Step 1 of 1: uridine/cytidine kinase (EC 2.7.1.48). Genes: EI97DRAFT_152652 (A0A6A6JAA1)
  cytidine + ATP = CMP + ADP + H(+) [RHEA:24674]
  uridine + ATP = UMP + ADP + H(+) [RHEA:16825]
